MapMan bin: Vesicle trafficking > post-Golgi trafficking > clathrin coated vesicle (CCV) machinery > CCV accessory factor activities > clathrin uncoating protein (AUL)
Species: Miscanthus sinensis
Database: MapMan bin assignment (PLAZA 5.0)
Identifier: 22.3.1.8.4
Parent bin: Vesicle trafficking > post-Golgi trafficking > clathrin coated vesicle (CCV) machinery > CCV accessory factor activities

Genes assigned to this bin (11):
Misin16G245700 Misin05G200500 Misin06G210400 Misin17G255100 Misin03G145200 Misin15G140100 Misin01G457000 Misin02G443300 Misin10G173700 Misin06G142600 MisinT377000
